Organism: Rattus norvegicus (translated from human by orthology)
Evidence: text mining, prediction, high-throughput screens or automatic expansion of pathway diagrams; not curated as such by hand

Text-mined or predicted regulation:
- Transcription factors without a cited paper, each regulates transcription of [this gene product]: A0A8I5ZMQ8, Egr1, Ets1, Foxa1, Gata2, Hnf4a, Mitf, Tfap2c [PAZAR, DoRothEA confidence D]; Foxp1 [HOCOMOCO, PAZAR, DoRothEA confidence C]; Max [ENCODE-proximal]

Target: A6IZ56
Identifier: A6IZ56